# Drug metabolism - other enzymes - Gallaecimonas pentaromativorans 10A
KEGG pathway gpm00983
Organism: Gallaecimonas pentaromativorans 10A
Derived from the reference map by orthology, which does not show that the pathway is active here.
Only part of this genome's gene assignments is listed here.
Class: Metabolism > Xenobiotics biodegradation and metabolism

[Reactions]
* 5-Fluorouridine => 5-Fluorouridine monophosphate. 5-Fluorouridine + ATP <=> 5-Fluorouridine monophosphate + ADP (R08232, EC 2.7.1.48). Catalysed by uridine kinase: udk (AAHF08_10470).
* 6-Methylmercaptopurine => 6-Methylthiopurine 5'-monophosphate ribonucleotide. 6-Methylmercaptopurine + 5-Phospho-alpha-D-ribose 1-diphosphate <=> 6-Methylthiopurine 5'-monophosphate ribonucleotide + Diphosphate (R08238, EC 2.4.2.8). Catalysed by hypoxanthine phosphoribosyltransferase: hpt (AAHF08_15900).
* Mercaptopurine (INN) => 6-Thioinosine-5'-monophosphate. 6-Mercaptopurine + 5-Phospho-alpha-D-ribose 1-diphosphate <=> 6-Thioinosine-5'-monophosphate + Diphosphate (R08237, EC 2.4.2.8). Catalysed by hypoxanthine phosphoribosyltransferase: hpt.
* 6-Thioxanthine 5'-monophosphate => 6-Thioguanosine monophosphate. 6-Thioxanthine 5'-monophosphate + ATP + L-Glutamine + H2O <=> 6-Thioguanosine monophosphate + AMP + Diphosphate + L-Glutamate (R08244, EC 6.3.5.2). Catalysed by GMP synthase (glutamine-hydrolysing): guaA (AAHF08_04970).
* Tioguanine (INN) => 6-Thioguanosine monophosphate. Thioguanine + 5-Phospho-alpha-D-ribose 1-diphosphate <=> 6-Thioguanosine monophosphate + Diphosphate (R08245, EC 2.4.2.8). Catalysed by hypoxanthine phosphoribosyltransferase: hpt.
